7,8-dihydroneopterin triphosphate biosynthesis in Neosynechococcus sphagnicola sy1

Class: Cofactor biosynthesis. Proteins placed by automatic annotation (unreviewed entries).

Sub-pathway: 7,8-dihydroneopterin triphosphate from GTP
Step 1 of 1: GTP cyclohydrolase I (EC 3.5.4.16). Genes: folE (DO97_11540, A0A098TK13)
  GTP + H2O = 7,8-dihydroneopterin 3'-triphosphate + formate + H(+) [RHEA:17473]
